2748301.3 (emmamglass/ProbioticsAndWomensHealth): Porphyrin and chlorophyll metabolism
Organism: Streptococcus vaginalis
9 reactions and 14 genes.
The model file names no subsystems; reactions are grouped by the subsystem or pathway that their identifiers have in BiGG, VMH, KEGG or MetaCyc, so a group may be only a fragment of its pathway.
The model names genes by KEGG entries, such as kal:KALB_1452. These are probably homologs, not this organism's own genes.

reaction | equation | compartment | EC | gene rule | PMID
Anaerobic Cobalt Chelatase | Co2+ + Sirohydrochlorin <=> Cobalt-precorrin 2 + 2 H+ | cytosol | 4.99.1.3 | kal:KALB_1452 or lgo:JCM16774_2166 | -
S-Adenosyl-L-Methionine:1-Precorrin-6Y C5,15-Methyltransferase (C-12-Decarboxylating) | Precorrin 6B + 2 S-Adenosyl-L-methionine <=> Precorrin 8 + CO2 + 2 S-Adenosyl-homocysteine + 2 H+ | cytosol | 2.1.1.132 | lpav:PLANPX_2500 | -
S-Adenosyl-L-Methionine:Cobalt-Precorrin-5B (C1)-Methyltransferase | Cobalt-precorrin 5B + S-Adenosyl-L-methionine <=> Cobalt-precorrin 6 + S-Adenosyl-homocysteine + H+ | cytosol | 2.1.1.195 | pth:PTH_0951 or fpr:FP2_02770 or fpa:FPR_29210 or fpra:CG447_11805 | -
S-Adenosyl-L-methionine:precorrin-3B C17-methyltransferase | Precorrin 3B + S-Adenosyl-L-methionine <=> Precorrin 4 + S-Adenosyl-homocysteine + 2 H+ | cytosol | 2.1.1.131 | fva:FV113G1_14560 | -
precorrin-3B C17-methyltransferase | Cobalt-precorrin 3 + S-Adenosyl-L-methionine <=> Cobalt-precorrin 4 + S-Adenosyl-homocysteine + H+ | cytosol | 2.1.1.131 | fva:FV113G1_14560 | -
Coproporphyrinogen-Iii:S-Adenosyl-L-Methionine Oxidoreductase(Decarboxylating) | CoproporphyrinogenIII + 2 S-Adenosyl-L-methionine <=> ProtoporphyrinogenIX + 2 5'-Deoxyadenosine + 2 CO2 + 2 L-Methionine | cytosol | 1.3.98.3, 1.3.99.22 | grl:LPB144_08830 or bwh:A9C19_05950 | -
adenosylcobyric acid synthase (glutamine-hydrolysing) | Adenosyl cobyrinate diamide + 4 H2O + 4 ATP + 4 L-Glutamine <=> Adenosylcobyric acid + 4 ADP + 4 Phosphate + 4 L-Glutamate + 4 H+ | cytosol | 6.3.5.10 | liv:LIV_1139 | -
CobT | Dimethylbenzimidazole + Nicotinate ribonucleotide <=> Niacin + alpha-Ribazole 5'-phosphate + H+ | cytosol | 2.4.2.21 | bpl:BURPS1106A_1037 or bpsa:BBU_1201 | -
alpha-ribazole 5-phosphate phosphatase | H2O + alpha-Ribazole 5'-phosphate => alpha-Ribazole + Phosphate | cytosol | 3.1.3.73 | thep:DYI95_010310 | -

Genes: kal:KALB_1452, lgo:JCM16774_2166, lpav:PLANPX_2500, grl:LPB144_08830, bwh:A9C19_05950, liv:LIV_1139, pth:PTH_0951, fpr:FP2_02770, fpa:FPR_29210, fpra:CG447_11805, bpl:BURPS1106A_1037, bpsa:BBU_1201, fva:FV113G1_14560, thep:DYI95_010310